Pathway: Histidine metabolism - Neobacillus drentensis
KEGG pathway ndt00340
Organism: Neobacillus drentensis (Prokaryotes > Bacteria > Bacilli > Neobacillus)
The steps and any description are KEGG's general ones. This genome's genes are matched to them by orthology.
Class: Metabolism > Amino acid metabolism

Histidine degradation, histidine => N-formiminoglutamate => glutamate (module M00045, complete in this genome):
Step 1: L-Histidine => Urocanate. L-Histidine <=> Urocanate + Ammonia (R01168, EC 4.3.1.3). Catalysed by histidine ammonia-lyase: hutH (L1999_21610).
Step 2: Urocanate => 4-Imidazolone-5-propanoate. 4-Imidazolone-5-propanoate <=> Urocanate + H2O (R02914, EC 4.2.1.49). Catalysed by urocanate hydratase: hutU (L1999_21600).
Step 3: 4-Imidazolone-5-propanoate => N-Formimino-L-glutamate. 4-Imidazolone-5-propanoate + H2O <=> N-Formimino-L-glutamate (R02288, EC 3.5.2.7). Catalysed by imidazolonepropionase: hutI (L1999_21595).
Step 4: N-Formimino-L-glutamate => N-Formyl-L-glutamate. Reaction R02286. No gene is listed for this step.
Step 5: N-Formyl-L-glutamate => L-Glutamate. Reaction R00525. No gene is listed for this step.
- Alternative to steps 4-5: N-Formimino-L-glutamate => L-Glutamate. N-Formimino-L-glutamate + H2O <=> L-Glutamate + Formamide (R02285, EC 3.5.3.8). Catalysed by formiminoglutamase: L1999_21590.

Histidine biosynthesis, PRPP => histidine (module M00026, partly present):
Step 1: 5-Phospho-alpha-D-ribose 1-diphosphate <=> 1-(5-Phospho-D-ribosyl)-ATP. 1-(5-Phospho-D-ribosyl)-ATP + Diphosphate <=> ATP + 5-Phospho-alpha-D-ribose 1-diphosphate (R01071, EC 2.4.2.17). Catalysed by ATP phosphoribosyltransferase: hisG (L1999_25640); ATP phosphoribosyltransferase regulatory subunit: L1999_25645.
Step 2: 1-(5-Phospho-D-ribosyl)-ATP => Phosphoribosyl-AMP. 1-(5-Phospho-D-ribosyl)-ATP + H2O <=> Phosphoribosyl-AMP + Diphosphate (R04035, EC 3.6.1.31). Catalysed by phosphoribosyl-AMP cyclohydrolase / phosphoribosyl-ATP pyrophosphohydrolase: hisIE (L1999_25610).
Step 3: Phosphoribosyl-AMP => 5-(5-Phospho-D-ribosylaminoformimino)-1-(5-phosphoribosyl)-imidazole-4-carboxamide. Phosphoribosyl-AMP + H2O <=> 5-(5-Phospho-D-ribosylaminoformimino)-1-(5-phosphoribosyl)-imidazole-4-carboxamide (R04037, EC 3.5.4.19). Catalysed by phosphoribosyl-AMP cyclohydrolase / phosphoribosyl-ATP pyrophosphohydrolase: hisIE.
Step 4: 5-(5-Phospho-D-ribosylaminoformimino)-1-(5-phosphoribosyl)-imidazole-4-carboxamide <=> N-(5'-Phospho-D-1'-ribulosylformimino)-5-amino-1-(5''-phospho-D-ribosyl)-4-imidazolecarboxamide (R04640, EC 5.3.1.16). Catalysed by phosphoribosylformimino-5-aminoimidazole carboxamide ribotide isomerase: hisA (L1999_25620).
Step 5: N-(5'-Phospho-D-1'-ribulosylformimino)-5-amino-1-(5''-phospho-D-ribosyl)-4-imidazolecarboxamide => D-erythro-1-(Imidazol-4-yl)glycerol 3-phosphate. N-(5'-Phospho-D-1'-ribulosylformimino)-5-amino-1-(5''-phospho-D-ribosyl)-4-imidazolecarboxamide + L-Glutamine <=> D-erythro-1-(Imidazol-4-yl)glycerol 3-phosphate + 1-(5'-Phosphoribosyl)-5-amino-4-imidazolecarboxamide + L-Glutamate (R04558, EC 4.3.2.10). Catalysed by imidazole glycerol-phosphate synthase subunit HisF: hisF (L1999_25615); imidazole glycerol-phosphate synthase subunit HisH: hisH (L1999_25625).
Step 6: D-erythro-1-(Imidazol-4-yl)glycerol 3-phosphate => 3-(Imidazol-4-yl)-2-oxopropyl phosphate. D-erythro-1-(Imidazol-4-yl)glycerol 3-phosphate <=> 3-(Imidazol-4-yl)-2-oxopropyl phosphate + H2O (R03457, EC 4.2.1.19). Catalysed by imidazoleglycerol-phosphate dehydratase: hisB (L1999_25630).
Step 7: 3-(Imidazol-4-yl)-2-oxopropyl phosphate <=> L-Histidinol phosphate. L-Histidinol phosphate + 2-Oxoglutarate <=> 3-(Imidazol-4-yl)-2-oxopropyl phosphate + L-Glutamate (R03243, EC 2.6.1.9). Catalysed by histidinol-phosphate aminotransferase: hisC (L1999_20565).
Step 8: L-Histidinol phosphate => L-Histidinol. Reaction R03013. No gene is listed for this step.
Step 9: L-Histidinol => L-Histidinal. L-Histidinol + NAD+ <=> L-Histidinal + NADH + H+ (R03012, EC 1.1.1.23). Catalysed by histidinol dehydrogenase: hisD (L1999_25635).
Step 10: L-Histidinal => L-Histidine. L-Histidinal + H2O + NAD+ <=> L-Histidine + NADH + H+ (R01163, EC 1.1.1.23). Catalysed by histidinol dehydrogenase: hisD.

Further reactions:
- Imidazole-4-acetaldehyde => Imidazole-4-acetate. Imidazole-4-acetaldehyde + NAD+ + H2O <=> Imidazole-4-acetate + NADH + H+ (R04065, EC 1.2.1.3). Catalysed by aldehyde dehydrogenase (NAD+): L1999_11870, L1999_13225, L1999_16210.
- N-Methylhistamine => Methylimidazole acetaldehyde. N-Methylhistamine + H2O + Oxygen <=> Methylimidazole acetaldehyde + Ammonia + Hydrogen peroxide (R04674, EC 1.4.3.4). Catalysed by monoamine oxidase: L1999_14695.

Modules complete in this genome:
- Histidine degradation, histidine => N-formiminoglutamate => glutamate (M00045)
